Lipoprotein biosynthesis (diacylglyceryl transfer) in Sulfitobacter sabulilitoris

Class: Protein modification. Proteins placed by automatic annotation (unreviewed entries).

Member: phosphatidylglycerol--prolipoprotein diacylglyceryl transferase (EC 2.5.1.145). Genes: lgt (FDT80_07770, A0A5S3PLZ7)
  L-cysteinyl-[prolipoprotein] + a 1,2-diacyl-sn-glycero-3-phospho-(1'-sn-glycerol) = an S-1,2-diacyl-sn-glyceryl-L-cysteinyl-[prolipoprotein] + sn-glycerol 1-phosphate + H(+) [RHEA:56712]
